tetrahydrofolate biosynthesis

Organism: Escherichia coli Nissle 1917
Source: ECOL316435-WGSCyc 22.0 (computationally predicted pathway/genome database)

Reactions in order:
1. 4-aminobenzoate + 6-hydroxymethyl-dihydropterin diphosphate => 7,8-dihydropteroate + diphosphate (EC 2.5.1.15; H2PTEROATESYNTH-RXN)
   enzyme: Dihydropteroate synthase, encoded by GNBM-1383
2. L-glutamate + 7,8-dihydropteroate + ATP => H+ + 7,8-dihydrofolate + phosphate + ADP (EC 6.3.2.12; DIHYDROFOLATESYNTH-RXN)
   enzyme: Dihydrofolate synthase, encoded by GNBM-313
3. H+ + NADPH + 7,8-dihydrofolate => NADP+ + tetrahydrofolate (EC 1.5.1.3; DIHYDROFOLATEREDUCT-RXN)
   enzyme: Dihydrofolate reductase, encoded by GNBM-3103

Genes (3): GNBM-1383, GNBM-313, GNBM-3103

Identifier: PWY-6614
Synonyms: folic acid biosynthesis; folate biosynthesis; THF biosynthesis
Pathway class: Folate Biosynthesis
Part of: superpathway of tetrahydrofolate biosynthesis
Linked pathways: a tetrahydrofolate -> folate polyglutamylation; 4-aminobenzoate -> 4-aminobenzoate biosynthesis; 6-hydroxymethyl-dihydropterin diphosphate -> 6-hydroxymethyl-dihydropterin diphosphate biosynthesis I; tetrahydrofolate -> folate transformations I -> folate polyglutamylation
Evidence: computational
